Organism: Trochodendron aralioides
Source: MapMan bin assignment (PLAZA 5.0)

Component (3):
TAR374G0136, TAR622G1077, TAR625G1159

Component (1):
TAR625G1159

Component (2):
TAR629G1733, TAR629G3034

MapMan bin: External stimuli response > pathogen > effector-triggered immunity (ETI) network > EDS1-PAD4/SAG101 signalling heterodimers
Identifier: 26.9.2.4
Parent bin: External stimuli response > pathogen > effector-triggered immunity (ETI) network
Child terms with annotated genes: External stimuli response > pathogen > effector-triggered immunity (ETI) network > EDS1-PAD4/SAG101 signalling heterodimers > component EDS1 (3); External stimuli response > pathogen > effector-triggered immunity (ETI) network > EDS1-PAD4/SAG101 signalling heterodimers > component PAD4 (1); External stimuli response > pathogen > effector-triggered immunity (ETI) network > EDS1-PAD4/SAG101 signalling heterodimers > component SAG101 (2)
